L-homocysteine biosynthesis in Collimonas fungivorans Ter331

Class: Amino-acid biosynthesis. Proteins placed by automatic annotation (unreviewed entries).

Sub-pathway: L-homocysteine from S-adenosyl-L-homocysteine
Step 1 of 1: adenosylhomocysteinase (EC 3.13.2.1). Genes: acyH (CFU_4028, G0AE01)
  S-adenosyl-L-homocysteine + H2O = L-homocysteine + adenosine [RHEA:21708]
